L-isoleucine biosynthesis in Salicibibacter cibarius

Class: Amino-acid biosynthesis. Proteins placed by automatic annotation (unreviewed entries).

Sub-pathway: 2-oxobutanoate from L-threonine
Step 1 of 1: threonine ammonia-lyase (EC 4.3.1.19). Genes: ilvA (HUG15_11170, A0A7T7CDR0)
  L-threonine = 2-oxobutanoate + NH4(+) [RHEA:22108]

Sub-pathway: L-isoleucine from 2-oxobutanoate
Step 1 of 4: acetolactate synthase (EC 2.2.1.6). Genes: ilvN (HUG15_17220, A0A7T6Z529), ilvB (HUG15_17225, A0A7T6Z594)
  2 pyruvate + H(+) = (2S)-2-acetolactate + CO2 [RHEA:25249]
Step 2 of 4: ketol-acid reductoisomerase (NADP(+)) (EC 1.1.1.86); ketol-acid reductoisomerase [NAD(P)(+)] (EC 1.1.1.383). Genes: ilvC (HUG15_17215, A0A7T7CCM3)
  (2R)-2,3-dihydroxy-3-methylbutanoate + NADP(+) = (2S)-2-acetolactate + NADPH + H(+) [RHEA:22068]
  (2R,3R)-2,3-dihydroxy-3-methylpentanoate + NADP(+) = (S)-2-ethyl-2-hydroxy-3-oxobutanoate + NADPH + H(+) [RHEA:13493]
Step 3 of 4: dihydroxy-acid dehydratase (EC 4.2.1.9). Genes: ilvD (HUG15_07700, A0A7T6Z333)
  (2R,3R)-2,3-dihydroxy-3-methylpentanoate = (S)-3-methyl-2-oxopentanoate + H2O [RHEA:27694]
  (2R)-2,3-dihydroxy-3-methylbutanoate = 3-methyl-2-oxobutanoate + H2O [RHEA:24809]
Step 4 of 4: branched-chain-amino-acid transaminase (EC 2.6.1.42). Genes: ilvE (HUG15_17230, A0A7T7CCN0)
  L-leucine + 2-oxoglutarate = 4-methyl-2-oxopentanoate + L-glutamate [RHEA:18321]
  L-isoleucine + 2-oxoglutarate = (S)-3-methyl-2-oxopentanoate + L-glutamate [RHEA:24801]
  L-valine + 2-oxoglutarate = 3-methyl-2-oxobutanoate + L-glutamate [RHEA:24813]
Step 4 of 4: branched-chain-amino-acid transaminase (EC 2.6.1.42). Genes: HUG15_20150 (A0A7T6Z799)
  L-isoleucine + 2-oxoglutarate = (S)-3-methyl-2-oxopentanoate + L-glutamate [RHEA:24801]
  L-valine + 2-oxoglutarate = 3-methyl-2-oxobutanoate + L-glutamate [RHEA:24813]
  L-leucine + 2-oxoglutarate = 4-methyl-2-oxopentanoate + L-glutamate [RHEA:18321]
